L-methionine biosynthesis via salvage pathway in Halomonas shengliensis

Class: Amino-acid biosynthesis. Proteins placed by automatic annotation (unreviewed entries).

Sub-pathway: S-methyl-5-thio-alpha-D-ribose 1-phosphate from S-methyl-5'-thioadenosine (hydrolase route)
Step 1 of 2: adenosylhomocysteine nucleosidase (EC 3.2.2.9); methylthioadenosine nucleosidase (EC 3.2.2.16). Genes: mtnN (SAMN04487957_103339, A0A1H0GTF3)
  S-methyl-5'-thioadenosine + H2O = 5-(methylsulfanyl)-D-ribose + adenine [RHEA:13617]
  5'-deoxyadenosine + H2O = 5-deoxy-D-ribose + adenine [RHEA:29859]
  S-adenosyl-L-homocysteine + H2O = S-(5-deoxy-D-ribos-5-yl)-L-homocysteine + adenine [RHEA:17805]
